Vesicle trafficking > exocytic trafficking > Exocyst complex > component EXO84
Oryza sativa Japonica Group, MapMan bin assignment (MapMan store resource 541)

Identifier: 22.4.1.8
Parent bin: Vesicle trafficking > exocytic trafficking > Exocyst complex

Genes assigned to this bin (3):
- LOC4334486 (exocyst complex component EXO84B)
- LOC4343638 (exocyst complex component EXO84C)
- LOC4342659 (exocyst complex component EXO84B)
